A KEGG organism pathway
Organism: Cohnella candida (Prokaryotes > Bacteria > Bacilli > Cohnella)
Genes are placed on KEGG's reference pathway by orthology. The organism may not use every step.

## Interactions and regulation (reference wiring, genes placed by orthology)
* Key: -> activation, -| inhibition, => induced expression, =| repressed expression, --- binding, -+- dissociation, ..> indirect effect, -/- lost interaction, ... state change.
* beta-Lactam antibiotics -| EAV92_04375 [pbp1b]; EAV92_06685 [pbp2A]/EAV92_08535 [pbp2A]; EAV92_01385 [mrdA]; EAV92_08045 [abcA]
* beta-Lactam antibiotics -> EAV92_22265 [oppA] group (EAV92_22265 [oppA], EAV92_22270 [oppB], EAV92_22275 [oppC], EAV92_22280 [oppD], EAV92_22285 [oppF]) (indirect effect)
* EAV92_22265 [oppA] group -> EAV92_03125 [nagZ]/EAV92_04135 [nagZ] (indirect effect)

## Genes
* EAV92_03125: beta-N-acetylhexosaminidase [K01207; EC 3.2.1.52]
* EAV92_04135: beta-N-acetylhexosaminidase [K01207; EC 3.2.1.52]
* EAV92_22265: peptide ABC transporter substrate-binding protein [K15580]
* EAV92_22270: ABC transporter permease [K15581]
* EAV92_22275: ABC transporter permease [K15582]
* EAV92_22280: ABC transporter ATP-binding protein [K15583]
* EAV92_22285: ATP-binding cassette domain-containing protein [K10823]
* EAV92_08045: ABC transporter ATP-binding protein [K18104; EC 7.6.2.2]
* EAV92_04375: carboxypeptidase [K03693]
* EAV92_06685: PBP1A family penicillin-binding protein [K12555; EC 2.4.99.28, 3.4.16.4]
* EAV92_08535: PBP1A family penicillin-binding protein [K12555; EC 2.4.99.28, 3.4.16.4]
* EAV92_01385: penicillin-binding protein 2 [K05515; EC 3.4.16.4]

Name of this pathway: beta-Lactam resistance - Cohnella candida
KEGG pathway coh01501
Class: Human Diseases > Drug resistance: antimicrobial

The beta-lactam antibiotics are the most widely used group of antibiotics, which exert their effect by interfering with the structural crosslinking of peptidoglycans in bacterial cell walls. Over the past decades, a rapid increase in the number of beta-lactam-resistant clinical isolates is observed. Bacterial resistance to beta-lactam antibiotics can be achieved by any of the following strategies: producing inactivating enzymes called beta-lactamases, altering the beta-lactam targets of penicillin-binding proteins (PBPs), reducing transport of beta-lactams into the periplasmic space via changes in porins, and using the mechanisms for exclusion of beta-lactams by way of efflux pumps. Resistance may result from intrinsic properties of organisms, through gene mutations, and through plasmid- and transposon-specified genes.
